One subsystem of AGORA2 Bifidobacterium adolescentis BBMN23, a genome-scale metabolic model of Bifidobacterium adolescentis BBMN23, version 2.01: 6 reactions and 8 genes.

1. glutamate racemase, EC 5.1.1.3
   D-Glutamate <=> L-glutamate  (cytosol)
   Genes: Bifidobacterium_adolescentis_BBMN23__.RAST.CDS.1337

2. Glutamine Synthetase, EC 6.3.1.2
   ATP + L-glutamate + Ammonium => ADP + L-glutamine + proton + hydrogenphosphate  (cytosol)
   Genes: Bifidobacterium_adolescentis_BBMN23__.RAST.CDS.1084 or Bifidobacterium_adolescentis_BBMN23__.RAST.CDS.1278

3. glutaminase, EC 1.4.1.13, 1.4.7.1, 3.5.1.2, 3.5.1.38, 4.3.3.6, 6.3.4.2, 6.3.5.2, 6.3.5.4, 6.3.5.5
   L-glutamine + Water => L-glutamate + Ammonium  (cytosol)
   Genes: Bifidobacterium_adolescentis_BBMN23__.RAST.CDS.1139

4. Glutamate Decarboxylase, EC 4.1.1.15
   L-glutamate + proton => 4-Aminobutanoate + Carbon dioxide  (cytosol)
   Genes: Bifidobacterium_adolescentis_BBMN23__.RAST.CDS.1413

5. glutamate dehydrogenase (NADP), EC 1.4.1.4
   L-glutamate + Water + Nicotinamide adenine dinucleotide phosphate <=> 2-Oxoglutarate + proton + Nicotinamide adenine dinucleotide phosphate - reduced + Ammonium  (cytosol)
   Genes: Bifidobacterium_adolescentis_BBMN23__.RAST.CDS.10

6. L-Glutamate:NADP+ oxidoreductase (transaminating), EC 1.4.1.13
   2 L-glutamate + Nicotinamide adenine dinucleotide phosphate <=> 2-Oxoglutarate + L-glutamine + proton + Nicotinamide adenine dinucleotide phosphate - reduced  (cytosol)
   Genes: Bifidobacterium_adolescentis_BBMN23__.RAST.CDS.875 and Bifidobacterium_adolescentis_BBMN23__.RAST.CDS.874

Genes: Bifidobacterium_adolescentis_BBMN23__.RAST.CDS.1084, Bifidobacterium_adolescentis_BBMN23__.RAST.CDS.1278, Bifidobacterium_adolescentis_BBMN23__.RAST.CDS.1413, Bifidobacterium_adolescentis_BBMN23__.RAST.CDS.10, Bifidobacterium_adolescentis_BBMN23__.RAST.CDS.1139, Bifidobacterium_adolescentis_BBMN23__.RAST.CDS.875, Bifidobacterium_adolescentis_BBMN23__.RAST.CDS.874, Bifidobacterium_adolescentis_BBMN23__.RAST.CDS.1337

Subsystem: Glutamate metabolism